Organism: Sinimarinibacterium flocculans. Proteins placed by automatic annotation (unreviewed entries).

Sub-pathway: 2-amino-4-hydroxy-6-hydroxymethyl-7,8-dihydropteridine diphosphate from 7,8-dihydroneopterin triphosphate
Step 3 of 4: dihydroneopterin aldolase (EC 4.1.2.25); 7,8-dihydroneopterin epimerase (EC 5.1.99.8). Genes: C8D93_107124 (A0A318EEX9)
  7,8-dihydroneopterin = 6-hydroxymethyl-7,8-dihydropterin + glycolaldehyde [RHEA:10540]
  7,8-dihydroneopterin = 7,8-dihydromonapterin [RHEA:45328]

Sub-pathway: 7,8-dihydrofolate from 2-amino-4-hydroxy-6-hydroxymethyl-7,8-dihydropteridine diphosphate and 4-aminobenzoate
Step 1 of 2: dihydropteroate synthase (EC 2.5.1.15). Genes: C8D93_109183 (A0A318E467)
  (7,8-dihydropterin-6-yl)methyl diphosphate + 4-aminobenzoate = 7,8-dihydropteroate + diphosphate [RHEA:19949]
Step 2 of 2: tetrahydrofolate synthase (EC 6.3.2.17); dihydrofolate synthase (EC 6.3.2.12). Genes: C8D93_101528 (A0A318EFA8)
  (6S)-5,6,7,8-tetrahydrofolyl-(gamma-L-Glu)(n) + L-glutamate + ATP = (6S)-5,6,7,8-tetrahydrofolyl-(gamma-L-Glu)(n+1) + ADP + phosphate + H(+) [RHEA:10580]
  7,8-dihydropteroate + L-glutamate + ATP = 7,8-dihydrofolate + ADP + phosphate + H(+) [RHEA:23584]
  10-formyltetrahydrofolyl-(gamma-L-Glu)(n) + L-glutamate + ATP = 10-formyltetrahydrofolyl-(gamma-L-Glu)(n+1) + ADP + phosphate + H(+) [RHEA:51904]
  (6R)-5,10-methylenetetrahydrofolyl-(gamma-L-Glu)(n) + L-glutamate + ATP = (6R)-5,10-methylenetetrahydrofolyl-(gamma-L-Glu)(n+1) + ADP + phosphate + H(+) [RHEA:51912]

Sub-pathway: 5,6,7,8-tetrahydrofolate from 7,8-dihydrofolate
Step 1 of 1: dihydrofolate reductase (EC 1.5.1.3). Genes: C8D93_108119 (A0A318EE57)
  (6S)-5,6,7,8-tetrahydrofolate + NADP(+) = 7,8-dihydrofolate + NADPH + H(+) [RHEA:15009]

Not placed at a step:
Other members. Genes: C8D93_101131 (A0A318EIV2)

Pathway: tetrahydrofolate biosynthesis (cofactor biosynthesis) in Sinimarinibacterium flocculans.
